L-threonine biosynthesis in Agarivorans albus MKT 106

Class: Amino-acid biosynthesis. Proteins placed by automatic annotation (unreviewed entries).

Sub-pathway: L-threonine from L-aspartate
Step 1 of 5: aspartate kinase (EC 2.7.2.4). Genes: AALB_3141 (R9PTV1)
  L-aspartate + ATP = 4-phospho-L-aspartate + ADP [RHEA:23776]
Step 1 of 5: aspartate kinase (EC 2.7.2.4); homoserine dehydrogenase (EC 1.1.1.3). Genes: AALB_0010 (R9PEY1), AALB_1161 (R9PSH8)
  L-aspartate + ATP = 4-phospho-L-aspartate + ADP [RHEA:23776]
  L-homoserine + NAD(+) = L-aspartate 4-semialdehyde + NADH + H(+) [RHEA:15757]
  L-homoserine + NADP(+) = L-aspartate 4-semialdehyde + NADPH + H(+) [RHEA:15761]
Step 2 of 5: aspartate-semialdehyde dehydrogenase (EC 1.2.1.11). Genes: asd (AALB_4143, R9PS04)
  L-aspartate 4-semialdehyde + phosphate + NADP(+) = 4-phospho-L-aspartate + NADPH + H(+) [RHEA:24284]
Step 4 of 5: homoserine kinase (EC 2.7.1.39). Genes: thrB (AALB_1162, R9PIB0)
  L-homoserine + ATP = O-phospho-L-homoserine + ADP + H(+) [RHEA:13985]
Step 5 of 5: threonine synthase (EC 4.2.3.1). Genes: AALB_1163 (R9PIJ9)
  O-phospho-L-homoserine + H2O = L-threonine + phosphate [RHEA:10840]
